Protein lipoylation via endogenous pathway in Nostoc commune NIES-4072

Class: Protein modification. Proteins placed by automatic annotation (unreviewed entries).

Sub-pathway: protein N(6)-(lipoyl)lysine from octanoyl-[acyl-carrier-protein]
Step 1 of 2: lipoyl(octanoyl) transferase (EC 2.3.1.181). Genes: lipB (NIES4072_18240, A0A2R5FHN8)
  octanoyl-[ACP] + L-lysyl-[protein] = N(6)-octanoyl-L-lysyl-[protein] + holo-[ACP] + H(+) [RHEA:17665]
Step 2 of 2: lipoyl synthase (EC 2.8.1.8). Genes: lipA (NIES4072_16780, A0A2R5FQX8), lipA (NIES4072_50920, A0A2R5FVC4)
  [[Fe-S] cluster scaffold protein carrying a second [4Fe-4S](2+) cluster] + N(6)-octanoyl-L-lysyl-[protein] + 2 oxidized [2Fe-2S]-[ferredoxin] + 2 S-adenosyl-L-methionine + 4 H(+) = [[Fe-S] cluster scaffold protein] + N(6)-[(R)-dihydrolipoyl]-L-lysyl-[protein] + 4 Fe(3+) + 2 hydrogen sulfide + 2 5'-deoxyadenosine + 2 L-methionine + 2 reduced [2Fe-2S]-[ferredoxin] [RHEA:16585]
